# Porphyrin metabolism - Clostridium thermosuccinogenes
KEGG pathway cthd00860
Organism: Clostridium thermosuccinogenes (Prokaryotes > Bacteria > Clostridia > Clostridium)
Genes are placed on KEGG's reference pathway by orthology. The organism may not use every step.
Class: Metabolism > Metabolism of cofactors and vitamins

Porphyrins are a group of chemical compounds with the backbone ring structure consisting of four linked pyrrole units. Metal complexes of porphyrins, as well as those of corrinoids with the one-carbon shorter ring structure, play important biological roles. They include iron-containing heme, magnesium-containing chlorophyll, nickel-containing coenzyme F430 and cobalt-containing cobamide (such as vitamin B12 coenzyme) as shown in this map.

## Reactions
* L-Glutamate => L-Glutamyl-tRNA(Glu). tRNA(Glu) + L-Glutamate + ATP <=> L-Glutamyl-tRNA(Glu) + Diphosphate + AMP (R05578, EC 6.1.1.17). Catalysed by glutamyl-tRNA synthetase: CDO33_15250.
* Uroporphyrinogen III => Coproporphyrinogen III. Uroporphyrinogen III <=> Coproporphyrinogen III + 4 CO2 (R03197, EC 4.1.1.37). Catalysed by uroporphyrinogen decarboxylase: CDO33_04575, CDO33_09705, CDO33_14785, CDO33_02275, CDO33_20090, CDO33_16785.
* Cob(II)yrinate a,c diamide => Adenosyl cobyrinate a,c diamide. 2 ATP + 2 Cob(II)yrinate a,c diamide + [Reduced NADPH---hemoprotein reductase] <=> 2 Triphosphate + 2 Adenosyl cobyrinate a,c diamide + [Oxidized NADPH---hemoprotein reductase] (R12184, EC 2.5.1.17). Catalysed by cob(I)alamin adenosyltransferase: CDO33_20040.
* Cob(I)yrinate a,c diamide => Adenosyl cobyrinate a,c diamide. Cob(I)yrinate a,c diamide + ATP <=> Adenosyl cobyrinate a,c diamide + Triphosphate (R05220, EC 2.5.1.17). Catalysed by cob(I)alamin adenosyltransferase: CDO33_20040.
* Uroporphyrinogen I => Coproporphyrinogen I. Uroporphyrinogen I <=> Coproporphyrinogen I + 4 CO2 (R04972, EC 4.1.1.37). Catalysed by uroporphyrinogen decarboxylase: CDO33_04575, CDO33_09705, CDO33_14785, CDO33_02275, CDO33_20090, CDO33_16785.
* Cob(I)alamin => Cobamide coenzyme. ATP + Cob(I)alamin <=> Triphosphate + Cobamide coenzyme (R01492, EC 2.5.1.17). Catalysed by cob(I)alamin adenosyltransferase: CDO33_20040.
* Cobinamide => Adenosyl cobinamide. ATP + Cobinamide <=> Triphosphate + Adenosyl cobinamide (R07268, EC 2.5.1.17). Catalysed by cob(I)alamin adenosyltransferase: CDO33_20040.
